Clusters of the STRING functional association network
Organism: Mycobacterium tuberculosis H37Rv
Each line gives the genes, then the name.

Rv3502c, fadE26, fadE27, fadD17, Rv3538 -> Long-chain fatty acid transport, and Cholesterol metabolism
purA, purB, guaB1, guaA, guaB3, guaB2 -> IMP dehydrogenase/GMP reductase, and De novo AMP biosynthetic process
pyrE, pyrR, pyrB, pyrC, Rv1382, carA, carB, pyrF, pyrD, upp -> UMP metabolic process
pyrB, pyrC, Rv1382, carA, carB -> De novo UMP biosynthetic process
sdaA, glyA2, glyA1, gcvH, gcvB, gcvT, thyX, dfrA, thyA, purU, serB2, tmk -> Glycine metabolic process, and dTTP biosynthetic process
sdaA, glyA2, glyA1, gcvH, gcvB, gcvT, serB2 -> Glycine metabolic process, and L-serine ammonia-lyase activity
adoK, apt, deoD, mtp, Rv3312c, add, deoA, cdd, iunH, hpt, mesJ, Rv3626c -> Nucleoside metabolic process, and Zinicin-like metallopeptidase type 2
adoK, apt, deoD, add, iunH -> Purine nucleoside catabolic process, and AMP salvage
Rv3548c, Rv3549c, echA20, Rv3551, Rv3552, Rv3553, Rv3559c, fadE30, fadD3, fadE31, fadE32, fadE33, aspB -> Cholesterol metabolic process, and Acyl-CoA dehydrogenase, C-terminal domain
coaA, folP2, dfp, ribG, ribC, ribA2, ribH, Rv1417, Rv1419, Rv1421, Rv1422, whiA, coaE, ribA1, panB, folC, Rv2573, Rv2670c, ribD, kdtB, coaX, panD, panC, Rv3603c, folK, folB, folP1, folE -> Cellular modified amino acid biosynthetic process, and Riboflavin metabolic process
coaA, folP2, dfp, ribG, ribC, ribA2, ribH, coaE, ribA1, panB, folC, Rv2573, kdtB, coaX, panD, panC, Rv3603c, folK, folB, folP1, folE -> Cellular modified amino acid biosynthetic process, and Riboflavin biosynthesis
folP2, ribG, ribC, ribA2, ribH, ribA1, folC, folK, folB, folP1, folE -> Riboflavin biosynthesis, and Tetrahydrofolate biosynthetic process
folP2, folC, folK, folB, folP1, folE -> Tetrahydrofolate biosynthetic process
ribG, ribC, ribA2, ribH, ribA1 -> Riboflavin biosynthesis
panB, Rv2573, coaX, panD, panC, Rv3603c -> Pantothenate biosynthesis, and Coenzyme A biosynthesis
fadE30, fadD3, fadE31, fadE32, fadE33 -> Mixed, incl. Acyl-CoA dehydrogenase, C-terminal domain, and AMP-binding enzyme C-terminal domain
Rv1417, Rv1419, Rv1421, Rv1422, whiA -> Mixed, incl. Regulation of sporulation, and CofD-like domain superfamily
Rv0433, proC, ggtA, Rv1186c, rocA, Rv1188, Rv1877, glnA3, Rv1879, pepB, glnA1, glnE, glnA2, Rv2319c, rocE, rocD2, rocD1, Rv2323c, Rv2324, proA, proB, pepN, Rv2474c, Rv2475c, gdh, ettA, Rv2857c, aldC, Rv2859c, glnA4, mapB, vapB23, Rv2862c, vapC23, glnD, glnB, amt, gltD, gltB -> Mixed, incl. Glutamine family amino acid metabolic process, and Metalloaminopeptidase activity
Rv0433, ggtA, Rv1877, glnA3, Rv1879, pepB, glnA1, glnE, glnA2, pepN, Rv2857c, aldC, Rv2859c, glnA4, mapB, vapB23, Rv2862c, vapC23, glnD, glnB, amt, gltD, gltB -> Mixed, incl. Glutamine synthetase/guanido kinase, catalytic domain, and Metalloaminopeptidase activity
Rv1877, glnA3, Rv1879, glnA1, glnE, glnA2, glnD, glnB, amt, gltD, gltB -> Mixed, incl. Ammonia ligase activity, and Glutamate biosynthesis
glnE, glnA2, glnD, glnB, amt -> Regulation of nitrogen utilization, and Ammonium transmembrane transport
Rv2857c, aldC, Rv2859c, glnA4, mapB, Rv2862c -> Mixed, incl. Amine catabolic process, and Protein initiator methionine removal
proC, Rv1186c, rocA, Rv1188, Rv2319c, rocE, rocD2, rocD1, Rv2323c, Rv2324, proA, proB -> Proline metabolic process, and PucR C-terminal helix-turn-helix domain
proC, rocA, Rv1188, proA, proB -> Proline metabolic process
Rv2319c, rocE, rocD2, rocD1, Rv2323c -> Ornithine(lysine) transaminase activity, and Hydrolase activity, acting on carbon-nitrogen (but not peptide) bonds, in linear amidines
grcC1, grcC2, ispE, Rv1086, Rv1106c, xseB, xseA, Rv1109c, lytB2, idi, Rv2120c, idsA2, Rv2360c, uppS, amiA2, dxs1, gcpE, rip, dxr, Rv3377c, Rv3378c, dxs2, Rv3380c, lytB1, idsB, phyA, idsA1, choD, cyp142, ispF, ispD -> Isoprenoid biosynthetic process, and DNA catabolic process
grcC1, grcC2, ispE, Rv1086, lytB2, idi, Rv2120c, idsA2, Rv2360c, uppS, amiA2, dxs1, gcpE, rip, dxr, Rv3377c, Rv3378c, dxs2, Rv3380c, lytB1, idsB, phyA, idsA1, ispF, ispD -> Isoprenoid biosynthetic process
grcC1, grcC2, ispE, Rv1086, lytB2, idi, idsA2, dxs1, gcpE, dxr, Rv3377c, Rv3378c, dxs2, Rv3380c, lytB1, idsB, phyA, idsA1, ispF, ispD -> Isoprenoid biosynthetic process
grcC1, grcC2, Rv1086, lytB2, idi, idsA2, Rv3377c, Rv3378c, dxs2, Rv3380c, idsB, phyA, idsA1 -> Isoprenoid biosynthetic process
Rv1086, lytB2, idi, idsA2, idsB -> Dimethylallyl diphosphate metabolic process, and Polyprenyl synthetase, conserved site
Rv3548c, Rv3549c, echA20, Rv3551, Rv3552, Rv3553 -> Mixed, incl. CoA-transferase activity, and Nitronate monooxygenase
ispE, dxs1, dxr, ispF, ispD -> Terpenoid biosynthetic process, mevalonate-independent, and Deoxyxylulose-5-phosphate synthase
Rv2120c, Rv2360c, uppS, amiA2, rip -> Mixed, incl. Polyprenol metabolic process, and Domain present in PSD-95, Dlg, and ZO-1/2.
Rv1106c, xseB, xseA, Rv1109c, choD, cyp142 -> DNA catabolic process, and Steroid delta-isomerase activity
Rv0110, Rv0111, gca, gmhA, gmhB, hddA, pntAa, pntAb, pntB, nadR, pncB2, Rv0574c, cobB-2, pncB1, Rv1332, Rv1333, mec, cysO, cysM, Rv1337, murI, Rv1339, rphA, Rv1341, Rv1593c, nadA, nadB, nadC, Rv1597, cinA, pncA, Rv2143, nadD, nadE, nudC -> Mixed, incl. Nicotinate and nicotinamide metabolism, and Lipopolysaccharide biosynthesis
pntAa, pntAb, pntB, nadR, cobB-2, pncB1, Rv1593c, nadA, nadB, nadC, Rv1597, cinA, pncA, nadD, nadE, nudC -> Nicotinate and nicotinamide metabolism
pntAa, pntAb, pntB, nadR, cobB-2, nadD, nadE -> NAD(P)+ transhydrogenase activity, and Nicotinamide-nucleotide adenylyltransferase activity
Rv1593c, nadA, nadB, nadC, Rv1597 -> Aspartate metabolic process, and Methyltransferase domain
Rv0110, Rv0111, gca, gmhA, gmhB, hddA, Rv1332, Rv1333, mec, cysO, cysM, Rv1337, murI, Rv1339, rphA, Rv1341 -> Mixed, incl. Lipopolysaccharide biosynthesis, and Cysteine synthesis from O-phosphoserine
Rv1332, Rv1333, mec, cysO, cysM, Rv1337, murI, Rv1339, rphA, Rv1341 -> Mixed, incl. Cysteine synthesis from O-phosphoserine, and ATPase regulator activity
